L-isoleucine biosynthesis in Sulfurospirillum deleyianum DSM 6946

Class: Amino-acid biosynthesis. Proteins placed by automatic annotation (unreviewed entries).

Sub-pathway: 2-oxobutanoate from L-threonine
Step 1 of 1: L-serine ammonia-lyase (EC 4.3.1.17). Genes: Sdel_1014 (D1B1R9)
  L-serine = pyruvate + NH4(+) [RHEA:19169]

Sub-pathway: L-isoleucine from 2-oxobutanoate
Step 1 of 4: acetolactate synthase (EC 2.2.1.6). Genes: Sdel_1295 (D1B2J5), Sdel_1296 (D1B2J6)
  2 pyruvate + H(+) = (2S)-2-acetolactate + CO2 [RHEA:25249]
Step 2 of 4: ketol-acid reductoisomerase (NADP(+)) (EC 1.1.1.86); ketol-acid reductoisomerase [NAD(P)(+)] (EC 1.1.1.383). Genes: ilvC (Sdel_0867, D1B1C8)
  (2R)-2,3-dihydroxy-3-methylbutanoate + NADP(+) = (2S)-2-acetolactate + NADPH + H(+) [RHEA:22068]
  (2R,3R)-2,3-dihydroxy-3-methylpentanoate + NADP(+) = (S)-2-ethyl-2-hydroxy-3-oxobutanoate + NADPH + H(+) [RHEA:13493]
Step 3 of 4: dihydroxy-acid dehydratase (EC 4.2.1.9). Genes: ilvD (Sdel_0041, D1B0T5)
  (2R,3R)-2,3-dihydroxy-3-methylpentanoate = (S)-3-methyl-2-oxopentanoate + H2O [RHEA:27694]
  (2R)-2,3-dihydroxy-3-methylbutanoate = 3-methyl-2-oxobutanoate + H2O [RHEA:24809]
Step 4 of 4: branched-chain-amino-acid transaminase (EC 2.6.1.42). Genes: ilvE (Sdel_0180, D1AZ80)
  L-isoleucine + 2-oxoglutarate = (S)-3-methyl-2-oxopentanoate + L-glutamate [RHEA:24801]
  L-leucine + 2-oxoglutarate = 4-methyl-2-oxopentanoate + L-glutamate [RHEA:18321]
  L-valine + 2-oxoglutarate = 3-methyl-2-oxobutanoate + L-glutamate [RHEA:24813]
